Wolbachia pipientis isolate ant7
================================

Carbohydrate-active enzymes of this genome, by CAZy family (locus or protein name [GenBank protein]).
Taxonomy ID: 955
Lineage: cellular organisms; Bacteria; Pseudomonadati; Pseudomonadota; Alphaproteobacteria; Rickettsiales; Anaplasmataceae; Wolbachieae; Wolbachia
Glycoside Hydrolases (GH) in 2 proteins; GlycosylTransferases (GT) in 5 proteins; Carbohydrate Esterases (CE) in 1 proteins

GH25 (2): MWH06_03975 [UPA54489.1]; MWH06_00040 [UPA55118.1]
GT2 (1): MWH06_07875 [UPA55785.1]
GT4 (1): MWH06_07280 [UPA55020.1]
GT28 (1): MWH06_03315 (MurG) [UPA55631.1]
GT119 (2): MWH06_01070 (RodA) [UPA55283.1]; MWH06_05690 [UPA54762.1]
CE4 (1): MWH06_00485 [UPA55189.1]